Pathway: D-Amino acid metabolism - Jatropha curcas (Barbados nut)
KEGG pathway jcu00470
Organism: Jatropha curcas (Barbados nut) (Eukaryotes > Plants > Eudicots > Spurge family)
Projected from a reference pathway through KEGG orthologs, so not all of it need apply to this organism.
Class: Metabolism > Metabolism of other amino acids

[Reactions]
* L-Serine <=> D-Serine (R00589, EC 5.1.1.18). Catalysed by serine racemase: SR (105645835).
* D-Cysteine => Pyruvate. D-Cysteine + H2O <=> Hydrogen sulfide + Ammonia + Pyruvate (R01874, EC 4.4.1.15). Catalysed by D-cysteine desulfhydrase: 105644711, 105647953.
* LL-2,6-Diaminoheptanedioate <=> meso-2,6-Diaminoheptanedioate (R02735, EC 5.1.1.7). Catalysed by diaminopimelate epimerase: 105636253.
* meso-2,6-Diaminoheptanedioate => L-Lysine. meso-2,6-Diaminoheptanedioate <=> L-Lysine + CO2 (R00451, EC 4.1.1.20). Catalysed by diaminopimelate decarboxylase: 105630136.
